A KEGG organism pathway
Organism: Marivirga salinarum (Prokaryotes > Bacteria > Bacteroidota > Marivirga)
Projected from a reference pathway through KEGG orthologs, so not all of it need apply to this organism.
Only part of this genome's gene assignments is listed here.

## Reactions
(S)-2-Hydroxyglutarate => 2-Oxoglutarate. (S)-2-Hydroxyglutarate + Quinone <=> 2-Oxoglutarate + Hydroquinone (R12217, EC 1.1.5.13). Catalysed by (S)-2-hydroxyglutarate dehydrogenase: lhgO (QYS49_22090).
4-Trimethylammoniobutanal => 4-Trimethylammoniobutanoate. 4-Trimethylammoniobutanal + NAD+ + H2O <=> 4-Trimethylammoniobutanoate + NADH + H+ (R03283, EC 1.2.1.3). Catalysed by aldehyde dehydrogenase (NAD+): QYS49_32715.

This pathway is Lysine degradation - Marivirga salinarum.
KEGG pathway msaa00310
Class: Metabolism > Amino acid metabolism
